Organism: Aegilops tauschii
Source: MapMan bin assignment (PLAZA 5.0)

Carbamoyl phosphate synthetase heterodimer (2):
AET3Gv20508200 AET5Gv20397400

Ornithine carbamoyltransferase (1):
AET6Gv20689900

Argininosuccinate synthetase (1):
AET1Gv20598500

Argininosuccinate lyase (1):
AET4Gv20486000

MapMan bin: Amino acid metabolism > biosynthesis > glutamate family > glutamate-derived amino acids > arginine
Identifier: 4.1.1.1.2
Parent bin: Amino acid metabolism > biosynthesis > glutamate family > glutamate-derived amino acids
Child terms with annotated genes: Amino acid metabolism > biosynthesis > glutamate family > glutamate-derived amino acids > arginine > carbamoyl phosphate synthetase heterodimer (2); Amino acid metabolism > biosynthesis > glutamate family > glutamate-derived amino acids > arginine > ornithine carbamoyltransferase (1); Amino acid metabolism > biosynthesis > glutamate family > glutamate-derived amino acids > arginine > argininosuccinate synthetase (1); Amino acid metabolism > biosynthesis > glutamate family > glutamate-derived amino acids > arginine > argininosuccinate lyase (1)
